Edwardsiella ictaluri Ei-57
===========================

Carbohydrate-active enzymes of this genome, by CAZy family (locus or protein name [GenBank protein]).
Taxonomy ID: 67780
Lineage: cellular organisms; Bacteria; Pseudomonadati; Pseudomonadota; Gammaproteobacteria; Enterobacterales; Hafniaceae; Edwardsiella
Glycoside Hydrolases (GH) in 25 proteins; GlycosylTransferases (GT) in 26 proteins; Polysaccharide Lyases (PL) in 2 proteins; Carbohydrate Esterases (CE) in 2 proteins; Carbohydrate-Binding Modules (CBM) in 5 proteins

GH2
  AAGU34_15705 (UidA) [XHQ52083.1]
GH3
  AAGU34_08575 (NagZ) [XHQ53920.1]
  AAGU34_14835 [XHQ51936.1]
GH4
  AAGU34_15660 [XHQ52077.1]
GH8
  AAGU34_17245 (BcsZ) [XHQ52350.1]
GH13
  AAGU34_09965 [XHQ54125.1]
GH20
  AAGU34_13430 [XHQ54165.1]
GH23
  AAGU34_04690 [XHQ53283.1]
  AAGU34_08295 [XHQ53873.1]
  AAGU34_03100 (SltY) [XHQ54034.1]
  AAGU34_04320 (MltF) [XHQ53224.1]
  AAGU34_01255 (MltC) [XHQ52693.1]
  AAGU34_13670 [XHQ51746.1]
GH23+CBM50+CBM50
  AAGU34_14620 (MltD) [XHQ51909.1]
GH73
  AAGU34_06515 (FlgJ) [XHQ53578.1]
GH77
  AAGU34_16855 (MalQ) [XHQ52288.1]
GH102
  AAGU34_04010 (MltA) [XHQ53168.1]
GH103
  AAGU34_12960 (MltB) [XHQ51640.1]
GH105
  AAGU34_12860 [XHQ51621.1]
GH108
  AAGU34_09450 [XHQ51038.1]
GH154
  AAGU34_12875 [XHQ51624.1]
GH186
  AAGU34_06085 [XHQ53515.1]
GHnc
  AAGU34_02760 [XHQ52953.1]
GT2
  AAGU34_06090 (MdoH) [XHQ53516.1]
  AAGU34_06795 (ArnC) [XHQ53624.1]
  AAGU34_00255 [XHQ52536.1]
GT4
  AAGU34_00290 [XHQ52543.1]
  AAGU34_00270 [XHQ52539.1]
  AAGU34_00265 [XHQ52538.1]
  AAGU34_00285 (fragment) [XHQ52542.1]
GT5
  AAGU34_16880 (GlgA) [XHQ52292.1]
GT9
  AAGU34_00275 (RfaQ) [XHQ52540.1]
  AAGU34_00300 (RfaC) [XHQ52545.1]
  AAGU34_00305 (RfaF) [XHQ52546.1]
GT19
  AAGU34_04165 (LpxB) [XHQ53199.1]
GT25
  AAGU34_06255 [XHQ53544.1]
  AAGU34_11755 [XHQ51424.1]
GT26
  AAGU34_00460 (WecG) [XHQ52575.1]
GT28
  AAGU34_03615 (MurG) [XHQ53103.1]
GT35
  AAGU34_16885 (GlgP) [XHQ54204.1]
GT51
  AAGU34_16660 (MrcA) [XHQ52254.1]
  AAGU34_03045 (MtgA) [XHQ53005.1]
GT52
  AAGU34_06290 [XHQ53551.1]
GT56
  AAGU34_00450 [XHQ52573.1]
GT83
  AAGU34_06810 (ArnT) [XHQ53627.1]
GT119
  AAGU34_03610 (FtsW) [XHQ54039.1]
  AAGU34_13620 (MrdB) [XHQ51736.1]
GT120
  AAGU34_00455 (WzyE) [XHQ52574.1]
GT121
  AAGU34_00295 [XHQ52544.1]
PL8
  AAGU34_15070 [XHQ51981.1]
  AAGU34_15075 [XHQ51982.1]
CE9
  AAGU34_13460 (NagA) [XHQ51713.1]
CE11
  AAGU34_03645 (LpxC) [XHQ53109.1]
CBM34+GH13
  AAGU34_04995 (MalZ) [XHQ53333.1]
CBM48+GH13
  AAGU34_16870 (GlgX) [XHQ54203.1]
CBM50
  AAGU34_07625 (MepM) [XHQ53757.1]
  AAGU34_14870 (NlpD) [XHQ54178.1]